UDP-alpha-D-glucuronate biosynthesis in Promineifilum breve (SeqCode)

Class: Nucleotide-sugar biosynthesis. Proteins placed by automatic annotation (unreviewed entries).

Sub-pathway: UDP-alpha-D-glucuronate from UDP-alpha-D-glucose
Step 1 of 1: UDP-glucose 6-dehydrogenase (EC 1.1.1.22). Genes: CFX0092_A1074 (A0A160T0L4)
  UDP-alpha-D-glucose + 2 NAD(+) + H2O = UDP-alpha-D-glucuronate + 2 NADH + 3 H(+) [RHEA:23596]
